# Fatty acid biosynthesis - Squalius cephalus (European chub)
KEGG pathway scep00061
Organism: Squalius cephalus (European chub)
Genes are placed on KEGG's reference pathway by orthology. The organism may not use every step.
Only part of this genome's gene assignments is listed here.
Class: Metabolism > Lipid metabolism

Fatty acid biosynthesis, elongation (module M00083, complete in this genome)
(1) Acetyl-[acyl-carrier protein] + Malonyl-[acyl-carrier protein] => Acetoacetyl-[acp]. Acetyl-[acyl-carrier protein] + Malonyl-[acyl-carrier protein] <=> Acetoacetyl-[acp] + CO2 + Acyl-carrier protein (R04355, EC 2.3.1.179, 2.3.1.85). Catalysed by fatty acid synthase, animal type: fasn (307147208); 3-oxoacyl-[acyl-carrier-protein] synthase II: oxsm (307163648).
(2) Acetoacetyl-[acp] <=> (3R)-3-Hydroxybutanoyl-[acyl-carrier protein]. (3R)-3-Hydroxybutanoyl-[acyl-carrier protein] + NADP+ <=> Acetoacetyl-[acp] + NADPH + H+ (R04533, EC 2.3.1.85). Catalysed by fatty acid synthase, animal type: fasn.
(3) (3R)-3-Hydroxybutanoyl-[acyl-carrier protein] <=> But-2-enoyl-[acyl-carrier protein]. (3R)-3-Hydroxybutanoyl-[acyl-carrier protein] <=> But-2-enoyl-[acyl-carrier protein] + H2O (R04428, EC 2.3.1.85). Catalysed by fatty acid synthase, animal type: fasn.
(4) But-2-enoyl-[acyl-carrier protein] <=> Butyryl-[acp]. Butyryl-[acp] + NADP+ <=> But-2-enoyl-[acyl-carrier protein] + NADPH + H+ (R04430, EC 2.3.1.85, 1.3.1.-). Catalysed by fatty acid synthase, animal type: fasn; mitochondrial enoyl-[acyl-carrier protein] reductase / trans-2-enoyl-CoA reductase: mecr (307172155).
(5) Butyryl-[acp] + Malonyl-[acyl-carrier protein] => 3-Oxohexanoyl-[acp]. Butyryl-[acp] + Malonyl-[acyl-carrier protein] <=> 3-Oxohexanoyl-[acp] + CO2 + Acyl-carrier protein (R04952, EC 2.3.1.179, 2.3.1.85). Catalysed by fatty acid synthase, animal type: fasn; 3-oxoacyl-[acyl-carrier-protein] synthase II: oxsm.
(6) 3-Oxohexanoyl-[acp] <=> (3R)-3-Hydroxyhexanoyl-[acyl-carrier protein]. (3R)-3-Hydroxyhexanoyl-[acyl-carrier protein] + NADP+ <=> 3-Oxohexanoyl-[acp] + NADPH + H+ (R04953, EC 2.3.1.85). Catalysed by fatty acid synthase, animal type: fasn.
(7) (3R)-3-Hydroxyhexanoyl-[acyl-carrier protein] <=> trans-Hex-2-enoyl-[acp]. (3R)-3-Hydroxyhexanoyl-[acyl-carrier protein] <=> trans-Hex-2-enoyl-[acp] + H2O (R04954, EC 2.3.1.85). Catalysed by fatty acid synthase, animal type: fasn.
(8) trans-Hex-2-enoyl-[acp] <=> Hexanoyl-[acp]. Hexanoyl-[acp] + NADP+ <=> trans-Hex-2-enoyl-[acp] + NADPH + H+ (R04956, EC 2.3.1.85, 1.3.1.-). Catalysed by fatty acid synthase, animal type: fasn; mitochondrial enoyl-[acyl-carrier protein] reductase / trans-2-enoyl-CoA reductase: mecr.
(9) Hexanoyl-[acp] + Malonyl-[acyl-carrier protein] => 3-Oxooctanoyl-[acp]. Hexanoyl-[acp] + Malonyl-[acyl-carrier protein] <=> 3-Oxooctanoyl-[acp] + CO2 + Acyl-carrier protein (R04957, EC 2.3.1.179, 2.3.1.85). Catalysed by fatty acid synthase, animal type: fasn; 3-oxoacyl-[acyl-carrier-protein] synthase II: oxsm.
(10) 3-Oxooctanoyl-[acp] <=> (3R)-3-Hydroxyoctanoyl-[acyl-carrier protein]. (3R)-3-Hydroxyoctanoyl-[acyl-carrier protein] + NADP+ <=> 3-Oxooctanoyl-[acp] + NADPH + H+ (R04536, EC 2.3.1.85). Catalysed by fatty acid synthase, animal type: fasn.
(11) (3R)-3-Hydroxyoctanoyl-[acyl-carrier protein] <=> trans-Oct-2-enoyl-[acp]. (3R)-3-Hydroxyoctanoyl-[acyl-carrier protein] <=> trans-Oct-2-enoyl-[acp] + H2O (R04537, EC 2.3.1.85). Catalysed by fatty acid synthase, animal type: fasn.
(12) trans-Oct-2-enoyl-[acp] <=> Octanoyl-[acp]. Octanoyl-[acp] + NADP+ <=> trans-Oct-2-enoyl-[acp] + NADPH + H+ (R04959, EC 2.3.1.85, 1.3.1.-). Catalysed by fatty acid synthase, animal type: fasn; mitochondrial enoyl-[acyl-carrier protein] reductase / trans-2-enoyl-CoA reductase: mecr.
(13) Octanoyl-[acp] + Malonyl-[acyl-carrier protein] => 3-Oxodecanoyl-[acp]. Octanoyl-[acp] + Malonyl-[acyl-carrier protein] <=> 3-Oxodecanoyl-[acp] + CO2 + Acyl-carrier protein (R04960, EC 2.3.1.179, 2.3.1.85). Catalysed by fatty acid synthase, animal type: fasn; 3-oxoacyl-[acyl-carrier-protein] synthase II: oxsm.
(14) 3-Oxodecanoyl-[acp] <=> (3R)-3-Hydroxydecanoyl-[acyl-carrier protein]. (3R)-3-Hydroxydecanoyl-[acyl-carrier protein] + NADP+ <=> 3-Oxodecanoyl-[acp] + NADPH (R04534, EC 2.3.1.85). Catalysed by fatty acid synthase, animal type: fasn.
(15) (3R)-3-Hydroxydecanoyl-[acyl-carrier protein] <=> trans-Dec-2-enoyl-[acp]. (3R)-3-Hydroxydecanoyl-[acyl-carrier protein] <=> trans-Dec-2-enoyl-[acp] + H2O (R04535, EC 2.3.1.85). Catalysed by fatty acid synthase, animal type: fasn.
(16) trans-Dec-2-enoyl-[acp] <=> Decanoyl-[acp]. Decanoyl-[acp] + NADP+ <=> trans-Dec-2-enoyl-[acp] + NADPH + H+ (R04962, EC 2.3.1.85, 1.3.1.-). Catalysed by fatty acid synthase, animal type: fasn; mitochondrial enoyl-[acyl-carrier protein] reductase / trans-2-enoyl-CoA reductase: mecr.
(17) Decanoyl-[acp] + Malonyl-[acyl-carrier protein] => 3-Oxododecanoyl-[acp]. Decanoyl-[acp] + Malonyl-[acyl-carrier protein] <=> 3-Oxododecanoyl-[acp] + CO2 + Acyl-carrier protein (R04963, EC 2.3.1.179, 2.3.1.85). Catalysed by fatty acid synthase, animal type: fasn; 3-oxoacyl-[acyl-carrier-protein] synthase II: oxsm.
(18) 3-Oxododecanoyl-[acp] <=> (3R)-3-Hydroxydodecanoyl-[acyl-carrier protein]. (3R)-3-Hydroxydodecanoyl-[acyl-carrier protein] + NADP+ <=> 3-Oxododecanoyl-[acp] + NADPH + H+ (R04964, EC 2.3.1.85). Catalysed by fatty acid synthase, animal type: fasn.
(19) (3R)-3-Hydroxydodecanoyl-[acyl-carrier protein] <=> trans-Dodec-2-enoyl-[acp]. (3R)-3-Hydroxydodecanoyl-[acyl-carrier protein] <=> trans-Dodec-2-enoyl-[acp] + H2O (R04965, EC 2.3.1.85). Catalysed by fatty acid synthase, animal type: fasn.
(20) trans-Dodec-2-enoyl-[acp] <=> Dodecanoyl-[acyl-carrier protein]. Dodecanoyl-[acyl-carrier protein] + NADP+ <=> trans-Dodec-2-enoyl-[acp] + NADPH + H+ (R04725, EC 2.3.1.85, 1.3.1.-). Catalysed by fatty acid synthase, animal type: fasn; mitochondrial enoyl-[acyl-carrier protein] reductase / trans-2-enoyl-CoA reductase: mecr.
(21) Dodecanoyl-[acyl-carrier protein] + Malonyl-[acyl-carrier protein] => 3-Oxotetradecanoyl-[acp]. Dodecanoyl-[acyl-carrier protein] + Malonyl-[acyl-carrier protein] <=> 3-Oxotetradecanoyl-[acp] + CO2 + Acyl-carrier protein (R04726, EC 2.3.1.179, 2.3.1.85). Catalysed by fatty acid synthase, animal type: fasn; 3-oxoacyl-[acyl-carrier-protein] synthase II: oxsm.
(22) 3-Oxotetradecanoyl-[acp] <=> (3R)-3-Hydroxytetradecanoyl-[acyl-carrier protein]. (3R)-3-Hydroxytetradecanoyl-[acyl-carrier protein] + NADP+ <=> 3-Oxotetradecanoyl-[acp] + NADPH + H+ (R04566, EC 2.3.1.85). Catalysed by fatty acid synthase, animal type: fasn.
(23) (3R)-3-Hydroxytetradecanoyl-[acyl-carrier protein] <=> trans-Tetradec-2-enoyl-[acp]. (3R)-3-Hydroxytetradecanoyl-[acyl-carrier protein] <=> trans-Tetradec-2-enoyl-[acp] + H2O (R04568, EC 2.3.1.85). Catalysed by fatty acid synthase, animal type: fasn.
(24) trans-Tetradec-2-enoyl-[acp] <=> Tetradecanoyl-[acp]. Tetradecanoyl-[acp] + NADP+ <=> trans-Tetradec-2-enoyl-[acp] + NADPH + H+ (R04967, EC 2.3.1.85, 1.3.1.-). Catalysed by fatty acid synthase, animal type: fasn; mitochondrial enoyl-[acyl-carrier protein] reductase / trans-2-enoyl-CoA reductase: mecr.
(25) Tetradecanoyl-[acp] + Malonyl-[acyl-carrier protein] => 3-Oxohexadecanoyl-[acp]. Tetradecanoyl-[acp] + Malonyl-[acyl-carrier protein] <=> 3-Oxohexadecanoyl-[acp] + CO2 + Acyl-carrier protein (R04968, EC 2.3.1.179, 2.3.1.85). Catalysed by fatty acid synthase, animal type: fasn; 3-oxoacyl-[acyl-carrier-protein] synthase II: oxsm.
(26) 3-Oxohexadecanoyl-[acp] <=> (3R)-3-Hydroxypalmitoyl-[acyl-carrier protein]. (3R)-3-Hydroxypalmitoyl-[acyl-carrier protein] + NADP+ <=> 3-Oxohexadecanoyl-[acp] + NADPH + H+ (R04543, EC 2.3.1.85). Catalysed by fatty acid synthase, animal type: fasn.
(27) (3R)-3-Hydroxypalmitoyl-[acyl-carrier protein] <=> trans-Hexadec-2-enoyl-[acp]. (3R)-3-Hydroxypalmitoyl-[acyl-carrier protein] <=> trans-Hexadec-2-enoyl-[acp] + H2O (R04544, EC 2.3.1.85). Catalysed by fatty acid synthase, animal type: fasn.
(28) trans-Hexadec-2-enoyl-[acp] <=> Hexadecanoyl-[acp]. Hexadecanoyl-[acp] + NADP+ <=> trans-Hexadec-2-enoyl-[acp] + NADPH + H+ (R04970, EC 2.3.1.85, 1.3.1.-). Catalysed by fatty acid synthase, animal type: fasn; mitochondrial enoyl-[acyl-carrier protein] reductase / trans-2-enoyl-CoA reductase: mecr.

Fatty acid biosynthesis, initiation (module M00082, partly present)
(1) Acetyl-CoA <=> Malonyl-CoA. ATP + Acetyl-CoA + HCO3- <=> ADP + Orthophosphate + Malonyl-CoA (R00742, EC 6.4.1.2). Catalysed by acetyl-CoA carboxylase / biotin carboxylase 2: acacb (307159664).
(2) Malonyl-CoA => Malonyl-[acyl-carrier protein]. Malonyl-CoA + Acyl-carrier protein <=> CoA + Malonyl-[acyl-carrier protein] (R01626, EC 2.3.1.85). Catalysed by fatty acid synthase, animal type: fasn.
(3) From the substrate of step 1: Acetyl-CoA => Acetyl-[acyl-carrier protein]. Acetyl-CoA + Acyl-carrier protein <=> CoA + Acetyl-[acyl-carrier protein] (R01624, EC 2.3.1.85). Catalysed by fatty acid synthase, animal type: fasn.
(4) Acetyl-[acyl-carrier protein] + Malonyl-[acyl-carrier protein] => Acetoacetyl-[acp]. Reaction R04355 (fasn, oxsm), as in step 1 of module M00083.

Further reactions
- Hexadecanoic acid => Palmitoyl-CoA. ATP + Hexadecanoic acid + CoA <=> AMP + Palmitoyl-CoA + Diphosphate (R01280, EC 6.2.1.3). Catalysed by long-chain-fatty-acid---CoA ligase: acsl6 (307144409), acsl5 (307147124), acsl1a (307150749), acsl4b (307159698), acsl3b (307161531), acsl3a (307167563), acsl1b (307170764), acsl4a (307171126), acsl2 (307173237).
- Acyl-[acyl-carrier protein] + Malonyl-[acyl-carrier protein] => 3-Oxoacyl-[acyl-carrier protein]. Acyl-[acyl-carrier protein] + Malonyl-[acyl-carrier protein] <=> 3-Oxoacyl-[acyl-carrier protein] + CO2 + Acyl-carrier protein (R02768, EC 2.3.1.179). Catalysed by 3-oxoacyl-[acyl-carrier-protein] synthase II: oxsm.
- trans-2,3-Dehydroacyl-[acyl-carrier protein] <=> Acyl-[acyl-carrier protein]. Acyl-[acyl-carrier protein] + NADP+ <=> trans-2,3-Dehydroacyl-[acyl-carrier protein] + NADPH + H+ (R01404, EC 1.3.1.-). Catalysed by fatty acid synthase, animal type: fasn; mitochondrial enoyl-[acyl-carrier protein] reductase / trans-2-enoyl-CoA reductase: mecr.
- Hexadecanoyl-[acp] + Malonyl-[acyl-carrier protein] => 3-Oxostearoyl-[acp]. Hexadecanoyl-[acp] + Malonyl-[acyl-carrier protein] <=> 3-Oxostearoyl-[acp] + Acyl-carrier protein + CO2 (R07762, EC 2.3.1.179). Catalysed by 3-oxoacyl-[acyl-carrier-protein] synthase II: oxsm.
- Octanoyl-[acp] => Octanoic acid. Octanoyl-[acp] + H2O <=> Acyl-carrier protein + Octanoic acid (R08157, EC 3.1.2.21). Catalysed by medium-chain acyl-[acyl-carrier-protein] hydrolase: olah (307163484).
- Decanoyl-[acp] => Decanoic acid. Decanoyl-[acp] + H2O <=> Acyl-carrier protein + Decanoic acid (R08158, EC 3.1.2.21). Catalysed by medium-chain acyl-[acyl-carrier-protein] hydrolase: olah.
- Dodecanoyl-[acyl-carrier protein] => Dodecanoic acid. Dodecanoyl-[acyl-carrier protein] + H2O <=> Acyl-carrier protein + Dodecanoic acid (R04014, EC 3.1.2.21). Catalysed by medium-chain acyl-[acyl-carrier-protein] hydrolase: olah.
- Tetradecanoyl-[acp] => Tetradecanoic acid. Tetradecanoyl-[acp] + H2O <=> Acyl-carrier protein + Tetradecanoic acid (R08159, EC 3.1.2.14). Catalysed by fatty acid synthase, animal type: fasn.
- Hexadecanoyl-[acp] => Hexadecanoic acid. Hexadecanoyl-[acp] + H2O <=> Acyl-carrier protein + Hexadecanoic acid (R01706, EC 2.3.1.85). Catalysed by fatty acid synthase, animal type: fasn.
- Malonyl-CoA + Acetyl-CoA => Long-chain fatty acid. Acetyl-CoA + n Malonyl-CoA + 2n NADPH + 2n H+ <=> Long-chain fatty acid + n CO2 + 2n NADP+ + (n+1) CoA + n H2O (R05188, EC 2.3.1.85). Catalysed by fatty acid synthase, animal type: fasn.
- Long-chain fatty acid => Long-chain acyl-CoA. ATP + Long-chain fatty acid + CoA <=> AMP + Diphosphate + Long-chain acyl-CoA (R00390, EC 6.2.1.3). Catalysed by long-chain-fatty-acid---CoA ligase: acsl6, acsl5, acsl1a, acsl4b, acsl3b, acsl3a, acsl1b, acsl4a, acsl2.
- Long-chain acyl-[acyl-carrier protein] => Long-chain fatty acid. Long-chain acyl-[acyl-carrier protein] + H2O <=> Acyl-carrier protein + Long-chain fatty acid (R12329, EC 3.1.2.21). Catalysed by medium-chain acyl-[acyl-carrier-protein] hydrolase: olah.

Other genes on the map
- hsd17b8 (307163265): 17beta-estradiol 17-dehydrogenase / 3alpha(17beta)-hydroxysteroid dehydrogenase (NAD+) / 3-oxoacyl-[acyl-carrier protein] reductase alpha subunit [K13370; EC 1.1.1.62, 1.1.1.239]

Modules complete in this genome
- beta-Oxidation, acyl-CoA synthesis (M00086)
- Fatty acid biosynthesis, elongation (M00083)
